XMP biosynthesis via de novo pathway in Neorickettsia findlayensis

Class: Purine metabolism. Proteins placed by automatic annotation (unreviewed entries).

Sub-pathway: XMP from IMP
Step 1 of 1: IMP dehydrogenase (EC 1.1.1.205). Genes: guaB (GP480_02125, A0A6P1GAN7)
  IMP + NAD(+) + H2O = XMP + NADH + H(+) [RHEA:11708]
